Organism: Mucilaginibacter gossypiicola. Proteins placed by automatic annotation (unreviewed entries).

Member: D-alanine--D-alanine ligase (EC 6.3.2.4). Genes: ddl (SAMN05192574_101501, A0A1H8AFH7)
  2 D-alanine + ATP = D-alanyl-D-alanine + ADP + phosphate + H(+) [RHEA:11224]
Member: UDP-N-acetylmuramate dehydrogenase (EC 1.3.1.98). Genes: murB (SAMN05192574_110167, A0A1H8RHP8)
  UDP-N-acetyl-alpha-D-muramate + NADP(+) = UDP-N-acetyl-3-O-(1-carboxyvinyl)-alpha-D-glucosamine + NADPH + H(+) [RHEA:12248]
Member: glutamate racemase (EC 5.1.1.3). Genes: murI (SAMN05192574_12055, A0A1H8URG9)
  L-glutamate = D-glutamate [RHEA:12813]
Member: UDP-N-acetylmuramoyl-L-alanine--D-glutamate ligase (EC 6.3.2.9). Genes: murD (SAMN05192574_106250, A0A1H8N520)
  UDP-N-acetyl-alpha-D-muramoyl-L-alanine + D-glutamate + ATP = UDP-N-acetyl-alpha-D-muramoyl-L-alanyl-D-glutamate + ADP + phosphate + H(+) [RHEA:16429]
Member: UDP-N-acetylglucosamine 1-carboxyvinyltransferase (EC 2.5.1.7). Genes: murA (SAMN05192574_104337, A0A1H8JW94)
  phosphoenolpyruvate + UDP-N-acetyl-alpha-D-glucosamine = UDP-N-acetyl-3-O-(1-carboxyvinyl)-alpha-D-glucosamine + phosphate [RHEA:18681]
Member: UDP-N-acetylmuramate--L-alanine ligase (EC 6.3.2.8). Genes: murC (SAMN05192574_106253, A0A1H8N5E9)
  UDP-N-acetyl-alpha-D-muramate + L-alanine + ATP = UDP-N-acetyl-alpha-D-muramoyl-L-alanine + ADP + phosphate + H(+) [RHEA:23372]
Member: UDP-N-acetylmuramoyl-L-alanyl-D-glutamate--2,6-diaminopimelate ligase (EC 6.3.2.13). Genes: murE (SAMN05192574_106248, A0A1H8N540)
  UDP-N-acetyl-alpha-D-muramoyl-L-alanyl-D-glutamate + meso-2,6-diaminopimelate + ATP = UDP-N-acetyl-alpha-D-muramoyl-L-alanyl-gamma-D-glutamyl-meso-2,6-diaminopimelate + ADP + phosphate + H(+) [RHEA:23676]
Member: peptidoglycan glycosyltransferase (EC 2.4.99.28). Genes: mtgA (SAMN05192574_111102, A0A1H8RZT1)
  [GlcNAc-(1->4)-Mur2Ac(oyl-L-Ala-gamma-D-Glu-L-Lys-D-Ala-D-Ala)](n)-di-trans,octa-cis-undecaprenyl diphosphate + beta-D-GlcNAc-(1->4)-Mur2Ac(oyl-L-Ala-gamma-D-Glu-L-Lys-D-Ala-D-Ala)-di-trans,octa-cis-undecaprenyl diphosphate = [GlcNAc-(1->4)-Mur2Ac(oyl-L-Ala-gamma-D-Glu-L-Lys-D-Ala-D-Ala)](n+1)-di-trans,octa-cis-undecaprenyl diphosphate + di-trans,octa-cis-undecaprenyl diphosphate + H(+) [RHEA:23708]
Member: UDP-N-acetylmuramoyl-tripeptide--D-alanyl-D-alanine ligase (EC 6.3.2.10). Genes: murF (SAMN05192574_102612, A0A1H8E7G6)
  D-alanyl-D-alanine + UDP-N-acetyl-alpha-D-muramoyl-L-alanyl-gamma-D-glutamyl-meso-2,6-diaminopimelate + ATP = UDP-N-acetyl-alpha-D-muramoyl-L-alanyl-gamma-D-glutamyl-meso-2,6-diaminopimeloyl-D-alanyl-D-alanine + ADP + phosphate + H(+) [RHEA:28374]
Member: phospho-N-acetylmuramoyl-pentapeptide-transferase (EC 2.7.8.13). Genes: mraY (SAMN05192574_106249, A0A1H8N4Q8)
  UDP-N-acetyl-alpha-D-muramoyl-L-alanyl-gamma-D-glutamyl-meso-2,6-diaminopimeloyl-D-alanyl-D-alanine + di-trans,octa-cis-undecaprenyl phosphate = di-trans,octa-cis-undecaprenyl diphospho-N-acetyl-alpha-D-muramoyl-L-alanyl-D-glutamyl-meso-2,6-diaminopimeloyl-D-alanyl-D-alanine + UMP [RHEA:28386]
Member: undecaprenyldiphospho-muramoylpentapeptide beta-N-acetylglucosaminyltransferase (EC 2.4.1.227). Genes: murG (SAMN05192574_106252, A0A1H8N546)
  di-trans,octa-cis-undecaprenyl diphospho-N-acetyl-alpha-D-muramoyl-L-alanyl-D-glutamyl-meso-2,6-diaminopimeloyl-D-alanyl-D-alanine + UDP-N-acetyl-alpha-D-glucosamine = di-trans,octa-cis-undecaprenyl diphospho-[N-acetyl-alpha-D-glucosaminyl-(1->4)]-N-acetyl-alpha-D-muramoyl-L-alanyl-D-glutamyl-meso-2,6-diaminopimeloyl-D-alanyl-D-alanine + UDP + H(+) [RHEA:31227]
Other members. Genes: SAMN05192574_101555 (A0A1H8AME4), SAMN05192574_101641 (A0A1H8ASL0), SAMN05192574_104488 (A0A1H8K8Q7), SAMN05192574_11182 (A0A1H8RZB3)

Pathway: peptidoglycan biosynthesis (cell wall biogenesis) in Mucilaginibacter gossypiicola.
